# O-Antigen nucleotide sugar biosynthesis - Agrobacterium vitis VAT03-9
KEGG pathway avv00541
Organism: Agrobacterium vitis VAT03-9 (Prokaryotes > Bacteria > Alphaproteobacteria > Agrobacterium)
The steps and any description are KEGG's general ones. This genome's genes are matched to them by orthology.
Class: Metabolism > Glycan biosynthesis and metabolism

The O-antigen is a repetitive glycan polymer with a repeat unit of two to six sugar residues, and comprises the outermost and immunogenic domain of the lipopolysaccharide (map00540). Most of the sugar residues are derived from nucleotide sugars and the genes for their biosynthesis seem to be well conserved among Gram-negative bacterial species. They include UDP-sugars synthesized from Glc-1P via UDP-Glc or from GlcNAc-1P via UDP-GlcNAc, GDP-sugars synthesized from Fru-6P via GDP-Man, and dTDP-sugars and CDP-sugars synthesized from Glc-1P via dTDP-Glc and CDP-Glc, respectively. CMP-sugars are also synthesized from UDP-GlcNAc. The O-antigen nucleotide sugar biosynthesis genes often form gene clusters with glycosyltransferase genes and other processing genes such as for translocation and polymerization.

[dTDP-L-Rha biosynthesis, Glc-1P => dTDP-L-Rha (module M00793, complete in this genome)]
1. D-Glucose 1-phosphate => dTDP-glucose. dTTP + D-Glucose 1-phosphate <=> Diphosphate + dTDP-glucose (R02328, EC 2.7.7.24). Catalysed by glucose-1-phosphate thymidylyltransferase: RvVAT039_27300, RvVAT039_30820.
2. dTDP-glucose => dTDP-4-oxo-6-deoxy-D-glucose. dTDP-glucose <=> dTDP-4-oxo-6-deoxy-D-glucose + H2O (R06513, EC 4.2.1.46). Catalysed by dTDP-glucose 4,6-dehydratase: rffB_1 (RvVAT039_27280), rffB_2 (RvVAT039_30840).
3. dTDP-4-oxo-6-deoxy-D-glucose <=> dTDP-4-dehydro-beta-L-rhamnose (R06514, EC 5.1.3.13). Catalysed by dTDP-4-dehydrorhamnose 3,5-epimerase: rfbC-2 (RvVAT039_21400), RvVAT039_27270, RvVAT039_30850.
4. dTDP-4-dehydro-beta-L-rhamnose => dTDP-L-rhamnose. dTDP-L-rhamnose + NADP+ <=> dTDP-4-dehydro-beta-L-rhamnose + NADPH + H+ (R02777, EC 1.1.1.133). Catalysed by dTDP-4-dehydrorhamnose reductase: rfbD_1 (RvVAT039_27290), rfbD_2 (RvVAT039_30830).

[CDP-Abe biosynthesis, Glc-1P => CDP-Abe (module M01030, partly present)]
1. D-Glucose 1-phosphate <=> CDP-glucose. CTP + D-Glucose 1-phosphate <=> Diphosphate + CDP-glucose (R00956, EC 2.7.7.33). Catalysed by glucose-1-phosphate cytidylyltransferase: ddhA (RvVAT039_21380).
2. CDP-glucose => CDP-4-dehydro-6-deoxy-D-glucose. CDP-glucose <=> CDP-4-dehydro-6-deoxy-D-glucose + H2O (R02426, EC 4.2.1.45). Catalysed by CDP-glucose 4,6-dehydratase: rfbG (RvVAT039_21390).
3. CDP-4-dehydro-6-deoxy-D-glucose => CDP-4-dehydro-3,6-dideoxy-D-glucose. Reaction R03391 or R03392. No gene is listed for this step.
4. CDP-4-dehydro-3,6-dideoxy-D-glucose => CDP-abequose. Reaction R08711. No gene is listed for this step.

[Further reactions]
- UDP-glucose => UDP-glucuronate. UDP-glucose + H2O + 2 NAD+ <=> UDP-glucuronate + 2 NADH + 2 H+ (R00286, EC 1.1.1.22). Catalysed by UDPglucose 6-dehydrogenase: RvVAT039_27360.
- UDP-N-acetyl-alpha-D-glucosamine => UDP-N-acetyl-2-amino-2-deoxy-D-glucuronate. UDP-N-acetyl-alpha-D-glucosamine + 2 NAD+ + H2O <=> UDP-N-acetyl-2-amino-2-deoxy-D-glucuronate + 2 NADH + 2 H+ (R00421, EC 1.1.1.136). Catalysed by UDP-N-acetyl-D-glucosamine dehydrogenase: RvVAT039_12020.
- D-Mannose 1-phosphate <=> GDP-mannose. GTP + D-Mannose 1-phosphate <=> Diphosphate + GDP-mannose (R00885, EC 2.7.7.13). Catalysed by mannose-1-phosphate guanylyltransferase: noeJ (RvVAT039_10500).
- D-Glucose 1-phosphate <=> UDP-glucose. UTP + D-Glucose 1-phosphate <=> Diphosphate + UDP-glucose (R00289, EC 2.7.7.9). Catalysed by UTP--glucose-1-phosphate uridylyltransferase: galU (RvVAT039_10320).
- N-Acetyl-alpha-D-glucosamine 1-phosphate => UDP-N-acetyl-alpha-D-glucosamine. UTP + N-Acetyl-alpha-D-glucosamine 1-phosphate <=> Diphosphate + UDP-N-acetyl-alpha-D-glucosamine (R00416, EC 2.7.7.23). Catalysed by bifunctional UDP-N-acetylglucosamine pyrophosphorylase / glucosamine-1-phosphate N-acetyltransferase: glmU (RvVAT039_32280).

[Other genes on the map]
- RvVAT039_27370: UDP-glucose 4-epimerase GalE [K01784; EC 5.1.3.2]
- glf (RvVAT039_04980): UDP-galactopyranose mutase [K01854; EC 5.4.99.9]
- lspL (RvVAT039_11900): UDP-glucuronate 5'-epimerase [K08679; EC 5.1.3.6]
- noeK (RvVAT039_17650): phosphomannomutase [K01840; EC 5.4.2.8]

[Compounds on the reference map, across all species]
UDP-glucose; UDP-N-acetyl-alpha-D-glucosamine; UDP-alpha-D-galactose; D-Fructose 6-phosphate; GDP-mannose; D-Glucose 1-phosphate; CMP-N-acetylneuraminate; UDP-glucuronate; UDP-N-acetyl-D-galactosamine; N-Acetylneuraminate; D-Mannose 6-phosphate; GDP-L-fucose; CDP-glucose; UDP-D-galacturonate; D-Mannose 1-phosphate; N-Acetyl-D-mannosamine; dTDP-4-dehydro-beta-L-rhamnose; dTDP-glucose; UDP-N-acetyl-D-mannosamine; CDP-4-dehydro-6-deoxy-D-glucose; GDP-4-dehydro-6-deoxy-D-mannose; CDP-abequose; UDP-L-iduronate; GDP-6-deoxy-D-talose; GDP-6-deoxy-D-mannose; dTDP-6-deoxy-beta-L-talose; dTDP-L-rhamnose; CDP-3,6-dideoxy-D-glucose; CDP-3,6-dideoxy-D-mannose; UDP-alpha-D-galactofuranose; dTDP-4-amino-4,6-dideoxy-D-glucose; CDP-4-dehydro-3,6-dideoxy-D-glucose; dTDP-4-amino-4,6-dideoxy-D-galactose; N-Acetyl-alpha-D-glucosamine 1-phosphate; UDP-N-acetyl-2-amino-2-deoxy-D-glucuronate; UDP-2-acetamido-4-dehydro-2,6-dideoxyglucose; UDP-2-acetamido-4-amino-2,4,6-trideoxy-alpha-D-glucose; dTDP-4-acetamido-4,6-dideoxy-D-glucose; UDP-N-acetyl-D-mannosaminouronate; dTDP-D-fucose; dTDP-4-oxo-6-deoxy-D-glucose; dTDP-3-oxo-6-deoxy-D-glucose; dTDP-3-amino-3,6-dideoxy-D-glucose; UDP-N-acetyl-D-galactosaminuronic acid; CDP-4-dehydro-3,6-dideoxy-D-glucose epimer; CDP-ascarylose; UDP-2,3-diacetamido-2,3-dideoxy-alpha-D-glucuronate; UDP-2,3-diacetamido-2,3-dideoxy-alpha-D-mannuronate; UDP-2-acetamido-2,6-dideoxy-beta-L-arabino-hexos-4-ulose; dTDP-3-amino-3,6-dideoxy-alpha-D-galactopyranose; dTDP-3-dehydro-6-deoxy-alpha-D-galactopyranose; UDP-4-amino-4,6-dideoxy-N-acetyl-beta-L-altrosamine; UDP-2,4-bis(acetamido)-2,4,6-trideoxy-beta-L-altropyranose; 2,4-Bis(acetamido)-2,4,6-trideoxy-beta-L-altropyranose; Pseudaminic acid; CMP-pseudaminic acid; dTDP-3-acetamido-3,6-dideoxy-alpha-D-galactopyranose; UDP-2-acetamido-3-amino-2,3-dideoxy-alpha-D-glucuronate; UDP-2-acetamido-2-deoxy-alpha-D-ribo-hex-3-uluronate; dTDP-4-acetamido-4,6-dideoxy-alpha-D-galactose; GDP-4-dehydro-3,6-dideoxy-alpha-D-mannose; GDP-beta-L-colitose; GDP-4-amino-4,6-dideoxy-alpha-D-mannose; GDP-4-acetamido-4,6-dideoxy-alpha-D-mannose; dTDP-alpha-D-fucofuranose; UDP-2-acetamido-2,6-dideoxy-beta-L-talose; UDP-2-acetamido-2,6-dideoxy-beta-L-lyxo-4-hexulose; UDP-N-acetyl-beta-L-fucosamine; UDP-2-acetamido-2-deoxy-alpha-D-galacturonamide; UDP-2,3-dideoxy-2-acetamido-3-acetamidino-alpha-D-mannuronic acid; UDP-2-acetamido-4-(D-alanylamino)-2,4,6-trideoxy-alpha-D-glucopyranose; UDP-2-acetamido-4-(D-alanylamino)-2,4,6-trideoxy-alpha-D-mannopyranose; 2-Acetamido-4-(D-alanylamino)-2,4,6-trideoxy-D-mannopyranose; 5-N-Acetyl-7-N-(D-alanyl)-legionaminic acid; CMP-5-N-acetyl-7-N-(D-alanyl)-legionaminic acid; UDP-2,4-diacetamido-2,4,6-trideoxy-beta-L-idose; UDP-2,4-diacetamido-2,4,6-trideoxy-beta-L-gulose; 2,4-Diacetamido-2,4,6-trideoxy-beta-L-gulose; 5,7-Diacetamido-3,5,7,9-tetradeoxy-L-glycero-D-galacto-non-2-ulosonic acid; CMP-5,7-diacetamido-3,5,7,9-tetradeoxy-L-glycero-D-galacto-non-2-ulosonic acid; dTDP-3-acetamido-3,6-dideoxy-alpha-D-glucose; UDP-2-acetamido-2,6-dideoxy-beta-L-mannose; UDP-2-acetamido-2,6-dideoxy-beta-L-glucose; UDP-2-acetamido-2,6-dideoxy-alpha-D-galactose; UDP-2-acetamido-2,6-dideoxy-alpha-D-glucose; UDP-2,6-dideoxy-2-acetamidino-beta-L-galactose; UDP-4-amino-4,6-dideoxy-N-acetyl-beta-L-idosamine; GDP-N-formyl-alpha-D-perosamine; UDP-2-acetamido-4-amino-2,4,6-trideoxy-D-galactose; UDP-2-acetamido-2-deoxy-L-altruronic acid

[Modules complete in this genome]
- dTDP-L-Rha biosynthesis, Glc-1P => dTDP-L-Rha (M00793)

[Related pathways]
- Amino sugar and nucleotide sugar metabolism
